A KEGG organism pathway
Organism: Mycobacterium ulcerans (Prokaryotes > Bacteria > Actinomycetota > Mycobacterium)
Genes are placed on KEGG's reference pathway by orthology. The organism may not use every step.

Reaction sequence 1
1. Pyruvate + Thiamin diphosphate => 2-(alpha-Hydroxyethyl)thiamine diphosphate. Pyruvate + Thiamin diphosphate <=> 2-(alpha-Hydroxyethyl)thiamine diphosphate + CO2 (R00014, EC 1.2.4.1). Catalysed by pyruvate dehydrogenase E1 component: aceE_1 (MUL_3912), aceE (MUL_1308).
2. 2-(alpha-Hydroxyethyl)thiamine diphosphate + Enzyme N6-(lipoyl)lysine <=> [Dihydrolipoyllysine-residue acetyltransferase] S-acetyldihydrolipoyllysine + Thiamin diphosphate (R03270, EC 1.2.4.1). Catalysed by pyruvate dehydrogenase E1 component: aceE_1, aceE.
3. [Dihydrolipoyllysine-residue acetyltransferase] S-acetyldihydrolipoyllysine <=> Acetyl-CoA + Enzyme N6-(dihydrolipoyl)lysine. Acetyl-CoA + Enzyme N6-(dihydrolipoyl)lysine <=> CoA + [Dihydrolipoyllysine-residue acetyltransferase] S-acetyldihydrolipoyllysine (R02569, EC 2.3.1.12). Catalysed by pyruvate dehydrogenase E2 component (dihydrolipoyllysine-residue acetyltransferase): sucB (MUL_3575).
* Alternative to steps 1-3: Pyruvate => Acetyl-CoA. Pyruvate + CoA + NAD+ <=> Acetyl-CoA + CO2 + NADH + H+ (R00209, EC 1.2.1.104). Catalysed by pyruvate dehydrogenase E1 component: aceE_1, aceE; dihydrolipoyl dehydrogenase: lpd (MUL_2214); pyruvate dehydrogenase E2 component (dihydrolipoyllysine-residue acetyltransferase): sucB. Alternatively: 2 Reduced ferredoxin + Acetyl-CoA + CO2 + 2 H+ <=> 2 Oxidized ferredoxin + Pyruvate + CoA (R01196, EC 1.2.7.11). Catalysed by 2-oxoglutarate/2-oxoacid ferredoxin oxidoreductase subunit alpha: porA (MUL_3726); 2-oxoglutarate/2-oxoacid ferredoxin oxidoreductase subunit beta: porB (MUL_3725).
4. Enzyme N6-(dihydrolipoyl)lysine <=> Enzyme N6-(lipoyl)lysine. Enzyme N6-(dihydrolipoyl)lysine + NAD+ <=> Enzyme N6-(lipoyl)lysine + NADH + H+ (R07618, EC 1.8.1.4). Catalysed by dihydrolipoyl dehydrogenase: lpd.

Reaction sequence 2
1. Phosphoenolpyruvate + CO2 => Oxaloacetate. Orthophosphate + Oxaloacetate <=> H2O + Phosphoenolpyruvate + CO2 (R00345, EC 4.1.1.31). Catalysed by phosphoenolpyruvate carboxylase: MUL_1836.
2. Oxaloacetate <=> (S)-Malate. (S)-Malate + NAD+ <=> Oxaloacetate + NADH + H+ (R00342, EC 1.1.1.37). Catalysed by malate dehydrogenase: mdh (MUL_4504).

Further reactions
* Pyruvate <=> Phosphoenolpyruvate. ATP + Pyruvate + Orthophosphate <=> AMP + Phosphoenolpyruvate + Diphosphate (R00206, EC 2.7.9.1). Catalysed by pyruvate, orthophosphate dikinase: ppdK (MUL_0141).
* Acetyl phosphate <=> Acetate. ATP + Acetate <=> ADP + Acetyl phosphate (R00315, EC 2.7.2.1). Catalysed by acetate kinase: ackA (MUL_2812).
* Phosphoenolpyruvate => Pyruvate. ATP + Pyruvate <=> ADP + Phosphoenolpyruvate (R00200, EC 2.7.1.40). Catalysed by pyruvate kinase: pykA (MUL_1598).
* Acetate <=> Acetyl adenylate. ATP + Acetate <=> Diphosphate + Acetyl adenylate (R00316, EC 6.2.1.1). Catalysed by acetyl-CoA synthetase: acs (MUL_4241).
* Acetyl adenylate <=> Acetyl-CoA. Acetyl adenylate + CoA <=> AMP + Acetyl-CoA (R00236, EC 6.2.1.1). Catalysed by acetyl-CoA synthetase: acs.
* Acetyl-CoA => Acetoacetyl-CoA. 2 Acetyl-CoA <=> CoA + Acetoacetyl-CoA (R00238, EC 2.3.1.16, 2.3.1.9). Catalysed by acetyl-CoA C-acetyltransferase: MUL_4717, fadA4 (MUL_3938), fadA (MUL_0296), ltp3 (MUL_4082), fadA5 (MUL_4107), fadA2 (MUL_1167), fadA3 (MUL_0207), fadA6_1 (MUL_4119), MUL_3008.
* Acetyl-CoA => (S)-Malate. (S)-Malate + CoA <=> Acetyl-CoA + H2O + Glyoxylate (R00472, EC 2.3.3.9). Catalysed by malate synthase: glcB (MUL_3055).
* (S)-Malate <=> Pyruvate. (S)-Malate + NAD+ <=> Pyruvate + CO2 + NADH + H+ (R00214, EC 1.1.1.38). Catalysed by malate dehydrogenase (oxaloacetate-decarboxylating): mez (MUL_1467), mez_1 (MUL_4503).
* Pyruvate => Oxaloacetate. ATP + Pyruvate + HCO3- <=> ADP + Orthophosphate + Oxaloacetate (R00344, EC 6.4.1.1). Catalysed by pyruvate carboxylase: pca (MUL_1992).
* Acetyl-CoA => Malonyl-CoA. ATP + Acetyl-CoA + HCO3- <=> ADP + Orthophosphate + Malonyl-CoA (R00742, EC 6.4.1.2). Catalysed by acetyl-CoA/propionyl-CoA/long-chain acyl-CoA carboxylase, biotin carboxylase, biotin carboxyl carrier protein: accA3 (MUL_2637); acetyl-CoA/propionyl-CoA carboxylase carboxyl transferase subunit: accD6 (MUL_1302).
* Acetyl-CoA => alpha-Isopropylmalate. alpha-Isopropylmalate + CoA <=> Acetyl-CoA + 3-Methyl-2-oxobutanoic acid + H2O (R01213, EC 2.3.3.13). Catalysed by 2-isopropylmalate synthase: leuA (MUL_4300).
* Phosphoenolpyruvate => Pyruvate. Nucleoside triphosphate + Pyruvate <=> NDP + Phosphoenolpyruvate (R02320, EC 2.7.1.40). Catalysed by pyruvate kinase: pykA.
* Oxaloacetate <=> Phosphoenolpyruvate. GTP + Oxaloacetate <=> GDP + Phosphoenolpyruvate + CO2 (R00431, EC 4.1.1.32). Catalysed by phosphoenolpyruvate carboxykinase (GTP): pckA (MUL_1101).
* Oxaloacetate <=> Phosphoenolpyruvate. ITP + Oxaloacetate <=> IDP + Phosphoenolpyruvate + CO2 (R00726, EC 4.1.1.32). Catalysed by phosphoenolpyruvate carboxykinase (GTP): pckA.
* (S)-Malate <=> Fumarate. (S)-Malate <=> Fumarate + H2O (R01082, EC 4.2.1.2). Catalysed by fumarate hydratase, class II: fum (MUL_0181).
* (S)-Malate <=> Oxaloacetate. (S)-Malate + FAD <=> Oxaloacetate + FADH2 (R01257, EC 1.1.5.4). Catalysed by malate dehydrogenase (quinone): mqo (MUL_2109).
* (S)-Lactate => Pyruvate. (S)-Lactate + 2 Ferricytochrome c <=> Pyruvate + 2 Ferrocytochrome c + 2 H+ (R00196, EC 1.1.2.3). Catalysed by L-lactate dehydrogenase (cytochrome): lldD2 (MUL_3002).
* Ethanol <=> Acetaldehyde. Ethanol + NADP+ <=> Acetaldehyde + NADPH + H+ (R00746, EC 1.1.1.2). Catalysed by alcohol dehydrogenase (NADP+): adh (MUL_1885).
* Acetaldehyde <=> Acetyl-CoA. Acetaldehyde + CoA + NAD+ <=> Acetyl-CoA + NADH + H+ (R00228, EC 1.2.1.10). Catalysed by acetaldehyde dehydrogenase / alcohol dehydrogenase: MUL_3976; acetaldehyde dehydrogenase: mhpF (MUL_2436), mhpF_1 (MUL_4096).
* Acetaldehyde <=> Acetate. Acetaldehyde + NAD+ + H2O <=> Acetate + NADH + H+ (R00710, EC 1.2.1.3). Catalysed by aldehyde dehydrogenase (NAD+): MUL_4760, MUL_1122, aldA (MUL_0477), aldA_1 (MUL_0939).
* Acetaldehyde <=> Acetate. Acetaldehyde + NADP+ + H2O <=> Acetate + NADPH + H+ (R00711, EC 1.2.1.-). Catalysed by aldehyde dehydrogenase: MUL_0494, MUL_1416.
* Ethanol <=> Acetaldehyde. Ethanol + NAD+ <=> Acetaldehyde + NADH + H+ (R00754, EC 1.1.1.1). Catalysed by S-(hydroxymethyl)glutathione dehydrogenase / alcohol dehydrogenase: adhB (MUL_0470); acetaldehyde dehydrogenase / alcohol dehydrogenase: MUL_3976; alcohol dehydrogenase, propanol-preferring: adhX (MUL_0495), adhA (MUL_3015).
* (R)-S-Lactoylglutathione => (R)-Lactate. (R)-S-Lactoylglutathione + H2O <=> Glutathione + (R)-Lactate (R01736, EC 3.1.2.6). Catalysed by hydroxyacylglutathione hydrolase: MUL_1731.

This pathway is Pyruvate metabolism - Mycobacterium ulcerans.
KEGG pathway mul00620
Class: Metabolism > Carbohydrate metabolism

Modules complete in this genome
* CAM (Crassulacean acid metabolism), dark (M00168)
* Pyruvate oxidation, pyruvate => acetyl-CoA (M00307)
